L-homocysteine biosynthesis in Haloferax litoreum

Class: Amino-acid biosynthesis. Proteins placed by automatic annotation (unreviewed entries).

Sub-pathway: L-homocysteine from S-adenosyl-L-homocysteine
Step 1 of 1: adenosylhomocysteinase (EC 3.13.2.1). Genes: ahcY (GJR96_04465, A0A6A8GFD5)
  S-adenosyl-L-homocysteine + H2O = L-homocysteine + adenosine [RHEA:21708]
